# Cytoskeleton organisation > endoplasmic reticulum-cytoskeleton-plasma membrane interface

Organism: Glycine max
Source: MapMan bin assignment (MapMan store resource 533)

Cytoskeleton organisation > endoplasmic reticulum-cytoskeleton-plasma membrane interface > membrane tethering protein (SYT1) (7):
LOC100778906, LOC100780850, LOC100781189, LOC100803978, LOC100813029, LOC100819310, LOC100820475

Cytoskeleton organisation > endoplasmic reticulum-cytoskeleton-plasma membrane interface > ER-anchored membrane contact site protein (SRC2) (3):
- COR2 (cold-regulated protein)
- LOC100784458 (protein SRC2-like)
- SRC2 (SOYBEAN GENE REGULATED BY COLD 2)

Cytoskeleton organisation > endoplasmic reticulum-cytoskeleton-plasma membrane interface > contact site modulator (VST) (10):
glyma.12g106800 LOC100778320 LOC100786563 LOC100792909 LOC100794120 LOC100798185 LOC100801956 LOC100808835 LOC100816998 LOC100820576

Cytoskeleton organisation > endoplasmic reticulum-cytoskeleton-plasma membrane interface > actin-cytoskeleton contact protein (NET3) (4):
- LOC100527524 (KIP1 domain-containing protein)
- LOC100783309 (protein NETWORKED 3A)
- LOC100798645 (protein NETWORKED 4B)
- LOC100815707 (protein NETWORKED 3A)

Cytoskeleton organisation > endoplasmic reticulum-cytoskeleton-plasma membrane interface > contact site protein (VAP27) (15):
LOC100305725 LOC100305949 LOC100527687 LOC100779655 LOC100779920 LOC100783454 LOC100791280 LOC100792882 LOC100794270 LOC100794670 LOC100798247 LOC100801987 LOC100805159 LOC100816526 LOC100820122

Identifier: 20.7
Parent bin: Cytoskeleton organisation
Child terms with annotated genes: Cytoskeleton organisation > endoplasmic reticulum-cytoskeleton-plasma membrane interface > membrane tethering protein (SYT1) (7); Cytoskeleton organisation > endoplasmic reticulum-cytoskeleton-plasma membrane interface > ER-anchored membrane contact site protein (SRC2) (3); Cytoskeleton organisation > endoplasmic reticulum-cytoskeleton-plasma membrane interface > contact site modulator (VST) (10); Cytoskeleton organisation > endoplasmic reticulum-cytoskeleton-plasma membrane interface > actin-cytoskeleton contact protein (NET3) (4); Cytoskeleton organisation > endoplasmic reticulum-cytoskeleton-plasma membrane interface > contact site protein (VAP27) (15)
